# Oxidative phosphorylation - Pseudohalocynthiibacter aestuariivivens
KEGG pathway paed00190
Organism: Pseudohalocynthiibacter aestuariivivens (Prokaryotes > Bacteria > Alphaproteobacteria > Pseudohalocynthiibacter)
Derived from the reference map by orthology, which does not show that the pathway is active here.
Class: Metabolism > Energy metabolism

Genes:
- G5B38_00455: NADH-quinone oxidoreductase subunit
- G5B38_00460: NADH-quinone oxidoreductase subunit
- G5B38_00465: NADH-quinone oxidoreductase subunit

Modules complete in this genome:
- Cytochrome c oxidase, cbb3-type (M00156)
- NADH:quinone oxidoreductase, prokaryotes (M00144)
- Succinate dehydrogenase, prokaryotes (M00149)
- Cytochrome bc1 complex respiratory unit (M00151)
- Cytochrome c oxidase, prokaryotes (M00155)
- F-type ATPase, prokaryotes and chloroplasts (M00157)
